Organism: Chenopodium quinoa
Source: MapMan bin assignment (MapMan store resource 546)

Genes assigned to this bin (3):
- aur62005688-ra
- aur62029539-ra
- aur62034803-ra

MapMan bin: Cellular respiration > pyruvate oxidation > mitochondrial pyruvate dehydrogenase complex > component E1 heterodimer > subunit beta
Identifier: 2.2.1.1.2
Parent bin: Cellular respiration > pyruvate oxidation > mitochondrial pyruvate dehydrogenase complex > component E1 heterodimer
